FMN biosynthesis in Xylanimonas allomyrinae

Class: Cofactor biosynthesis. Proteins placed by automatic annotation (unreviewed entries).

Sub-pathway: FMN from riboflavin (ATP route)
Step 1 of 1: riboflavin kinase (EC 2.7.1.26); FAD synthase (EC 2.7.7.2). Genes: ET495_02275 (A0A4P6EIG8)
  riboflavin + ATP = FMN + ADP + H(+) [RHEA:14357]
  FMN + ATP + H(+) = FAD + diphosphate [RHEA:17237]
